A KEGG organism pathway
Organism: Ruania alkalisoli (Prokaryotes > Bacteria > Actinomycetota > Ruania)
The steps and any description are KEGG's general ones. This genome's genes are matched to them by orthology.

Reactions:
Daidzin => Daidzein. Daidzin + H2O <=> Daidzein + beta-D-Glucose (R13051, EC 3.2.1.21). Catalysed by beta-glucosidase: IM660_18480, IM660_19240; beta-glucosidase: IM660_16145, IM660_02815, IM660_11785, IM660_13290.
Genistin => Genistein. Genistin + H2O <=> Genistein + beta-D-Glucose (R13052, EC 3.2.1.21). Catalysed by beta-glucosidase: IM660_18480, IM660_19240; beta-glucosidase: IM660_16145, IM660_02815, IM660_11785, IM660_13290.
Rutin => Isoquercitrin. Rutin + H2O <=> Isoquercitrin + beta-L-Rhamnose (R13063, EC 3.2.1.40). Catalysed by alpha-L-rhamnosidase: IM660_18355, IM660_18615, IM660_19185, IM660_00090, IM660_00130, IM660_02010.
Isoquercitrin => Quercetin. Isoquercitrin + H2O <=> Quercetin + beta-D-Glucose (R13065, EC 3.2.1.21). Catalysed by beta-glucosidase: IM660_18480, IM660_19240; beta-glucosidase: IM660_16145, IM660_02815, IM660_11785, IM660_13290.
Naringin => Naringenin 7-O-beta-D-glucoside. Naringin + H2O <=> Naringenin 7-O-beta-D-glucoside + beta-L-Rhamnose (R13064, EC 3.2.1.40). Catalysed by alpha-L-rhamnosidase: IM660_18355, IM660_18615, IM660_19185, IM660_00090, IM660_00130, IM660_02010.
Naringenin 7-O-beta-D-glucoside => Naringenin. Naringenin 7-O-beta-D-glucoside + H2O <=> Naringenin + beta-D-Glucose (R13081, EC 3.2.1.21). Catalysed by beta-glucosidase: IM660_18480, IM660_19240; beta-glucosidase: IM660_16145, IM660_02815, IM660_11785, IM660_13290.

The pathway described above: Degradation of flavonoids - Ruania alkalisoli
KEGG pathway halt00946
Class: Metabolism > Biosynthesis of other secondary metabolites

Flavonoids are polyphenolic compounds with the C6-C3-C6 skeleton structure. Natural flavonoids, including their O-glycoside and C-glycoside forms, are synthesized as plant secondary metabolites and thus ubiquitously found in foods of plant origin. Because of the potential health benefits of dietary flavonoids, there has been much interest in characterizing the involvement of gut microbiome and identifying key metabolites and their interactions. For example, equol metabolized from soy products is known to have estrogenic activity.
